A KEGG organism pathway
Organism: Piliocolobus tephrosceles (Ugandan red Colobus) (Eukaryotes > Animals > Mammals > Primates)
Projected from a reference pathway through KEGG orthologs, so not all of it need apply to this organism.

Interactions and regulation (reference wiring, genes placed by orthology):
* The complex of IGF1R + INS activates IRS1/IRS2/IRS4.
* The complex of IGF1R + INS indirectly activates KRAS group (KRAS, NRAS, MRAS, RRAS2, 111519962 [RRAS], 113224120 [RRAS], 113224122 [RRAS], 113224127 [RRAS]).
* IRS1/IRS2/IRS4 activates PIK3CA group (PIK3CA, PIK3CB, PIK3CD, PIK3R1, PIK3R3, PIK3R2).
* PIK3CA group activates Phosphatidylinositol-3,4,5-trisphosphate by phosphorylation.
* KRAS group activates RAF1.
* RAF1 activates MAP2K1/MAP2K2 by phosphorylation.
* MAP2K1/MAP2K2 activates MAPK3/MAPK1 by phosphorylation.
* MAPK3/MAPK1 activates the complex of TSC2 + TSC1 by phosphorylation.
* The complex of TSC2 + TSC1 inhibits RHEB.
* RHEB activates the complex of RPTOR + DEPTOR + MTOR + AKT1S1 + MLST8.
* The complex of RPTOR + DEPTOR + MTOR + AKT1S1 + MLST8 activates IGBP1/111549359 [IGBP1] and RPS6KB2.
* The complex of RPTOR + DEPTOR + MTOR + AKT1S1 + MLST8 inhibits ULK1/ULK2 and ATG13 by phosphorylation.
* RPS6KB2 indirectly inhibits IRS1/IRS2/IRS4.
* IGBP1/111549359 [IGBP1] activates PPP2CA/PPP2CB.
* PPP2CA/PPP2CB inhibits ULK1/ULK2 by dephosphorylation.
* ULK1/ULK2 activates ATG2A/ATG2B, RB1CC1, ATG13, BECN1/BECN2, AMBRA1 and SMCR8 by phosphorylation.
* ULK1/ULK2 activates ATG14.
* ULK1/ULK2 binds ATG101.
* ATG13 activates ATG9A/ATG9B, ATG14 and VMP1.
* ATG13 binds RB1CC1 and ATG101.
* RB1CC1 activates ATG16L1/ATG16L2.
* VMP1 activates BECN1/BECN2.
* BECN1/BECN2 activates NRBF2 and PIK3C3.
* NRBF2 activates PIK3C3.
* PIK3C3 activates 1-Phosphatidyl-D-myo-inositol by phosphorylation.
* ATG14 activates NRBF2.
* ATG14 binds BECN1/BECN2.
* ATG2A/ATG2B binds WIPI2 group (WIPI2, WIPI1, WDR45B, WDR45).
* WIPI2 group activates ATG16L1/ATG16L2.
* AMBRA1 activates BECN1/BECN2 by phosphorylation.
* AMBRA1 activates TRAF6.
* TRAF6 activates ULK1/ULK2 by ubiquitination.
* PTEN inhibits Phosphatidylinositol-3,4,5-trisphosphate by dephosphorylation.
* AKT1/AKT3/AKT2 inhibits the complex of TSC2 + TSC1 by phosphorylation.
* DEPTOR inhibits MTOR.
* The complex of TBK1/111539247 [TBK1] + TANK activates SMCR8 by phosphorylation.
* The complex of C9orf72 + WDR41 + SMCR8 activates RAB8A/RAB39B.
* RAB8A/RAB39B binds GDP.
* RAB8A/RAB39B binds GTP.
* RAB8A/RAB39B activates SQSTM1.
* RAB1A activates C9orf72.
* C9orf72 binds ULK1/ULK2, ATG13 and RB1CC1.
* HIF1A indirectly activates DDIT4 and 111522074 [BNIP3]/113223596 [BNIP3]/113223598 [BNIP3].
* 111522074 [BNIP3]/113223596 [BNIP3]/113223598 [BNIP3] inhibits RHEB and the complex of BCL2 + BCL2L1.
* The complex of BCL2 + BCL2L1 inhibits BECN1/BECN2.
* DDIT4 activates the complex of TSC2 + TSC1.
* PRKCD activates MAPK10/MAPK9/MAPK8.
* MAPK10/MAPK9/MAPK8 inhibits the complex of BCL2 + BCL2L1 by phosphorylation.
* The complex of RRAGA/RRAGB + RRAGC/RRAGD activates the complex of RPTOR + DEPTOR + MTOR + AKT1S1 + MLST8.
* MLST8 binds MTOR.
* STK11 activates PRKAA2/PRKAA1 by phosphorylation.
* PRKAA2/PRKAA1 activates the complex of TSC2 + TSC1 by phosphorylation.
* PRKAA2/PRKAA1 inhibits RPTOR by phosphorylation.
* RPTOR binds MTOR.
* CAMKK2 activates PRKAA2/PRKAA1 by phosphorylation.
* MAP3K7 activates PRKAA2/PRKAA1 by phosphorylation.
* PRKACA/PRKACB/PRKACG inhibits PRKAA2/PRKAA1, ULK1/ULK2, ATG13 and GABARAP group (GABARAP, GABARAPL1, GABARAPL2, MAP1LC3C, MAP1LC3A, MAP1LC3B, 111528653 [GABARAP], 111550541 [GABARAP], 111546653 [MAP1LC], 113219740 [MAP1LC]) by phosphorylation.
* PRKACA/PRKACB/PRKACG activates AKT1S1 by phosphorylation.
* AKT1S1 inhibits MTOR and RPTOR.
* ITPR1 inhibits BECN1/BECN2.
* TP53INP2 activates VMP1 and GABARAP group.
* STX17 activates ATG14.
* SUPT20H/111536263 [SUPT20H]/111536275 [SUPT20H] activates ATG9A/ATG9B.
* SH3GLB1 activates UVRAG and ATG9A/ATG9B.
* UVRAG indirectly inhibits ATG14.
* UVRAG activates RUBCN and BECN1/BECN2.
* RUBCN indirectly inhibits PIK3C3.
* ERN1 indirectly activates MAPK10/MAPK9/MAPK8.
* EIF2AK3 phosphorylates EIF2S1.
* EIF2AK4 phosphorylates EIF2S1.
* DAPK2/DAPK3/DAPK1 activates BECN1/BECN2 by phosphorylation.
* BAD inhibits the complex of BCL2 + BCL2L1.
* HMGB1/111536140 [HMGB1] activates BECN1/BECN2.
* PIK3R4 activates PIK3C3.
* MTMR3/MTMR4 inhibits 1-Phosphatidyl-1D-myo-inositol 3-phosphate by dephosphorylation.
* 1-Phosphatidyl-1D-myo-inositol 3-phosphate activates WIPI2 group and ZFYVE1.
* MTMR14 inhibits 1-Phosphatidyl-1D-myo-inositol 3-phosphate by dephosphorylation.
* ATG7 activates ATG12 and GABARAP group.
* ATG12 binds ATG5.
* ATG10 activates ATG12.
* ATG16L1/ATG16L2 binds the complex of ATG5 + ATG12.
* RAB33B activates ATG16L1/ATG16L2.
* The complex of ATG12 + ATG5 + ATG16L1/ATG16L2 activates ATG3.
* The complex of ATG12 + ATG5 + ATG16L1/ATG16L2 indirectly activates GABARAP group.
* ATG3 activates GABARAP group.
* PRKCQ indirectly activates GABARAP group.
* ATG4D group (ATG4D, ATG4C, ATG4B, ATG4A) activates GABARAP group.
* CFLAR inhibits ATG3.
* Phosphatidylethanolamine binds GABARAP group.
* GABARAP group binds SQSTM1 group (SQSTM1, NBR1, OPTN, CALCOCO2, TAX1BP1, WDFY3).
* SQSTM1 group binds UBA52/111522653 [RP-S27Ae]/111534944 [RP-S27Ae].
* STX17 binds SNAP29.
* SNAP29 binds VAMP8.
* YKT6 binds SNAP29.
* SNAP29 binds STX7.
* GABARAP group binds EPG5, PLEKHM1, VPS11 group (VPS11, VPS16, VPS18, VPS33A, VPS41, 113223421 [VPS39]), BIRC6 and GORASP2/GORASP1.
* EPG5 binds RAB7A/RAB7B.
* GORASP2/GORASP1 binds LAMP2/113221047 [LAMP1_2].
* VPS11 group binds RAB7A/RAB7B.
* PLEKHM1 binds RAB7A/RAB7B.

Genes:
* PIK3C3 (111539704): phosphatidylinositol 3-kinase catalytic subunit type 3 isoform X1 [K00914; EC 2.7.1.137]
* PIK3CA (111521403): phosphatidylinositol 4,5-bisphosphate 3-kinase catalytic subunit alpha isoform [K00922; EC 2.7.1.153]
* PIK3CB (111523340): phosphatidylinositol 4,5-bisphosphate 3-kinase catalytic subunit beta isoform [K00922; EC 2.7.1.153]
* PIK3CD (111544647): phosphatidylinositol 4,5-bisphosphate 3-kinase catalytic subunit delta isoform isoform X1 [K00922; EC 2.7.1.153]
* PTEN (111551321): phosphatidylinositol 3,4,5-trisphosphate 3-phosphatase and dual-specificity protein phosphatase PTEN isoform X1 [K01110; EC 3.1.3.16, 3.1.3.48, 3.1.3.67]
* CTSB (111551353): cathepsin B isoform X2 [K01363; EC 3.4.22.1]
* CTSL (111554155): cathepsin L1 [K01365; EC 3.4.22.15]
* CTSD (111520563): cathepsin D [K01379; EC 3.4.23.5]
* BAD (111522294): bcl2-associated agonist of cell death [K02158]
* BCL2 (111528437): apoptosis regulator Bcl-2 isoform X1 [K02161]
* PIK3R1 (111539891): phosphatidylinositol 3-kinase regulatory subunit alpha isoform X1 [K02649]
* PIK3R3 (111548774): phosphatidylinositol 3-kinase regulatory subunit gamma [K02649]
* PIK3R2 (111554247): phosphatidylinositol 3-kinase regulatory subunit beta [K02649]
* UBA52 (111554206): ubiquitin-60S ribosomal protein L40 [K02927]
* 111522653: ubiquitin-40S ribosomal protein S27a-like [K02977]
* 111534944: ubiquitin-40S ribosomal protein S27a [K02977]
* TRAF6 (111521878): TNF receptor-associated factor 6 [K03175; EC 2.3.2.27]
* EIF2S1 (111519917): eukaryotic translation initiation factor 2 subunit 1 [K03237]
* PRKACA (111523821): LOW QUALITY PROTEIN: cAMP-dependent protein kinase catalytic subunit alpha [K04345; EC 2.7.11.11]
* PRKACB (111540404): cAMP-dependent protein kinase catalytic subunit beta isoform X1 [K04345; EC 2.7.11.11]
* PRKACG (111543418): cAMP-dependent protein kinase catalytic subunit gamma isoform X1 [K04345; EC 2.7.11.11]
* RAF1 (111546904): RAF proto-oncogene serine/threonine-protein kinase isoform X1 [K04366; EC 2.7.11.1]
* MAP2K1 (111548354): dual specificity mitogen-activated protein kinase kinase 1 [K04368; EC 2.7.12.2]
* MAP2K2 (111521954): dual specificity mitogen-activated protein kinase kinase 2 [K04369; EC 2.7.12.2]
* MAPK3 (111525729): mitogen-activated protein kinase 3 isoform X1 [K04371; EC 2.7.11.24]
* MAPK1 (111530673): mitogen-activated protein kinase 1 [K04371; EC 2.7.11.24]
* PPP2CA (111529155): serine/threonine-protein phosphatase 2A catalytic subunit alpha isoform [K04382; EC 3.1.3.16]
* PPP2CB (111544152): serine/threonine-protein phosphatase 2A catalytic subunit beta isoform [K04382; EC 3.1.3.16]
* MAP3K7 (111538092): mitogen-activated protein kinase kinase kinase 7 isoform X1 [K04427; EC 2.7.11.25]
* MAPK10 (111530867): mitogen-activated protein kinase 10 isoform X1 [K04440; EC 2.7.11.24]
* MAPK9 (111535725): mitogen-activated protein kinase 9 isoform X1 [K04440; EC 2.7.11.24]
* MAPK8 (111554538): mitogen-activated protein kinase 8 isoform X1 [K04440; EC 2.7.11.24]
* AKT1 (111538340): RAC-alpha serine/threonine-protein kinase [K04456; EC 2.7.11.1]
* AKT3 (111545216): RAC-gamma serine/threonine-protein kinase isoform X1 [K04456; EC 2.7.11.1]
* AKT2 (111554120): RAC-beta serine/threonine-protein kinase isoform X1 [K04456; EC 2.7.11.1]
* INS (111520623): insulin isoform X1 [K04526]
* BCL2L1 (111548123): bcl-2-like protein 1 isoform X1 [K04570]
* RPS6KB2 (111522215): ribosomal protein S6 kinase beta-2 isoform X2 [K04688; EC 2.7.11.1]
* CFLAR (111547069): CASP8 and FADD-like apoptosis regulator isoform X1 [K04724]
* ITPR1 (111546970): inositol 1,4,5-trisphosphate receptor type 1 isoform X1 [K04958]
* IGF1R (111548389): insulin-like growth factor 1 receptor isoform X1 [K05087; EC 2.7.10.1]
* 111539247: serine/threonine-protein kinase TBK1-like [K05410; EC 2.7.11.10]
* TBK1 (111551230): serine/threonine-protein kinase TBK1 [K05410; EC 2.7.11.10]
* PRKCD (111524359): protein kinase C delta type [K06068; EC 2.7.11.13]
* LAMP2 (111535928): lysosome-associated membrane glycoprotein 2 isoform X1 [K06528]
* 113221047: lysosome-associated membrane glycoprotein 1-like [K06528]
* IRS2 (111546313): insulin receptor substrate 2 [K07187]
* PRKAA2 (111523274): 5'-AMP-activated protein kinase catalytic subunit alpha-2 isoform X1 [K07198; EC 2.7.11.31]
* PRKAA1 (111545491): 5'-AMP-activated protein kinase catalytic subunit alpha-1 isoform X1 [K07198; EC 2.7.11.31]
* MTOR (111526309): serine/threonine-protein kinase mTOR isoform X1 [K07203; EC 2.7.11.1]
* RPTOR (111542542): regulatory-associated protein of mTOR isoform X1 [K07204]
* TSC1 (111523975): hamartin isoform X1 [K07206]
* TSC2 (111524144): tuberin isoform X1 [K07207]
* RHEB (111551439): GTP-binding protein Rheb [K07208]
* STK11 (111526789): serine/threonine-protein kinase STK11 isoform X1 [K07298; EC 2.7.11.1]
* CAMKK2 (111537867): calcium/calmodulin-dependent protein kinase kinase 2 isoform X1 [K07359; EC 2.7.11.17]
* KRAS (111540622): GTPase KRas isoform X1 [K07827]
* NRAS (111549619): GTPase NRas [K07828]
* 111519962: ras-related protein R-Ras [K07829]
* 113224120: ras-related protein R-Ras [K07829]
* 113224122: ras-related protein R-Ras [K07829]
* 113224127: ras-related protein R-Ras [K07829]
* RRAS2 (111555029): ras-related protein R-Ras2 [K07830]
* MRAS (111523367): ras-related protein M-Ras isoform X1 [K07831]
* RAB1A (111550586): ras-related protein Rab-1A [K07874]
* RAB7A (111544916): ras-related protein Rab-7a [K07897; EC 3.6.5.2]
* RAB7B (111522732): ras-related protein Rab-7b [K07898]
* RAB8A (111554270): ras-related protein Rab-8A [K07901]
* RAB33B (111551946): ras-related protein Rab-33B [K07920]
* RAB39B (111527402): ras-related protein Rab-39B [K07925]
* MLST8 (111524124): target of rapamycin complex subunit LST8 [K08266]
* HIF1A (111555672): hypoxia-inducible factor 1-alpha isoform X1 [K08268]
* ULK2 (111527821): serine/threonine-protein kinase ULK2 isoform X1 [K08269; EC 2.7.11.1]
* DDIT4 (111537873): DNA damage-inducible transcript 4 protein [K08270]
* ATG13 (111544906): autophagy-related protein 13 isoform X1 [K08331]
* PIK3R4 (111539511): phosphoinositide 3-kinase regulatory subunit 4 isoform X1 [K08333; EC 2.7.11.1]
* BECN1 (111537346): beclin-1 isoform X1 [K08334]
* BECN2 (111545301): beclin-2 [K08334]
* ATG12 (111530352): LOW QUALITY PROTEIN: ubiquitin-like protein ATG12 [K08336]
* ATG7 (111546916): ubiquitin-like modifier-activating enzyme ATG7 [K08337]
* ATG5 (111538527): autophagy protein 5 isoform X1 [K08339]
* GABARAP (111521290): GABA(A) receptor-associated protein [K08341]
* GABARAPL1 (111528485): GABA(A) receptor-associated protein [K08341]
* 111528653: GABA(A) receptor-associated protein [K08341]
* 111550541: GABA(A) receptor-associated protein [K08341]
* GABARAPL2 (111552513): GABA(A) receptor-associated protein [K08341]
* ATG4D (111527704): cysteine protease ATG4 [K08342; EC 3.4.22.-]
* ATG4C (111528270): cysteine protease ATG4 [K08342; EC 3.4.22.-]
* ATG4B (111528385): cysteine protease ATG4 [K08342; EC 3.4.22.-]
* ATG4A (111536624): cysteine protease ATG4 [K08342; EC 3.4.22.-]
* ATG3 (111543299): ubiquitin-like-conjugating enzyme ATG3 [K08343]
* STX7 (111554879): syntaxin-7 isoform X1 [K08488]
* STX17 (111536394): syntaxin 17 [K08491]
* SNAP29 (111530669): synaptosomal-associated protein 29 [K08509]
* VAMP8 (111551130): vesicle-associated membrane protein 8 [K08512]
* YKT6 (111552235): synaptobrevin homolog YKT6 [K08516]
* DAPK2 (111521741): death-associated protein kinase 2 isoform X1 [K08803; EC 2.7.11.1]
* DAPK3 (111521987): death-associated protein kinase 3 [K08803; EC 2.7.11.1]
* DAPK1 (111554160): death-associated protein kinase 1 isoform X1 [K08803; EC 2.7.11.1]
* ERN1 (111542532): serine/threonine-protein kinase/endoribonuclease IRE1 isoform X1 [K08852; EC 2.7.11.1, 3.1.26.-]
* EIF2AK3 (111528197): eukaryotic translation initiation factor 2-alpha kinase 3 isoform X1 [K08860; EC 2.7.11.1]
* MAP1LC3C (111545183): microtubule-associated proteins 1A/1B light chain 3C [K10435]
* 111546653: microtubule-associated proteins 1A/1B light chain 3B [K10435]
* MAP1LC3A (111548165): microtubule-associated proteins 1A/1B light chain 3A [K10435]
* MAP1LC3B (111553864): microtubule-associated proteins 1A/1B light chain 3B [K10435]
* 113219740: microtubule-associated proteins 1A/1B light chain 3B [K10435]
* BIRC6 (111545411): baculoviral IAP repeat-containing protein 6 isoform X1 [K10586; EC 2.3.2.23]
* 111536140: high mobility group protein B1 [K10802]
* HMGB1 (111540466): high mobility group protein B1 [K10802]
* SH3GLB1 (111540179): endophilin-B1 [K11248]
* TANK (111546076): TRAF family member-associated NF-kappa-B activator [K12650]
* SQSTM1 (111527434): sequestosome-1 isoform X1 [K14381]
* 111522074: BCL2/adenovirus E1B 19 kDa protein-interacting protein 3 [K15464]
* 113223596: BCL2/adenovirus E1B 19 kDa protein-interacting protein 3 [K15464]
* 113223598: BCL2/adenovirus E1B 19 kDa protein-interacting protein 3 [K15464]
* IRS1 (111527547): insulin receptor substrate 1 [K16172]
* AKT1S1 (111519922): proline-rich AKT1 substrate 1 [K16184]
* RRAGA (111524738): Ras-related GTP-binding protein A/B [K16185]
* RRAGB (111535907): Ras-related GTP-binding protein A/B [K16185]
* RRAGC (111529577): Ras-related GTP-binding protein C/D [K16186]
* RRAGD (111538077): Ras-related GTP-binding protein C/D [K16186]
* EIF2AK4 (111524249): eIF-2-alpha kinase GCN2 isoform X1 [K16196; EC 2.7.11.1]
* IRS4 (111536706): insulin receptor substrate 4 [K17446]
* RB1CC1 (111521071): RB1-inducible coiled-coil protein 1 isoform X1 [K17589]
* ZFYVE1 (111520426): zinc finger FYVE domain-containing protein 1 [K17603]
* IGBP1 (111536110): immunoglobulin-binding protein 1 [K17606]
* 111549359: immunoglobulin-binding protein 1 [K17606]
* ATG10 (111544452): ubiquitin-like-conjugating enzyme ATG10 [K17888]
* ATG14 (111555244): beclin 1-associated autophagy-related key regulator [K17889]
* ATG16L1 (111523752): autophagy-related protein 16-1 [K17890]
* ATG2A (111522321): autophagy-related protein 2 homolog A isoform X1 [K17906]
* ATG2B (111538276): autophagy-related protein 2 homolog B isoform X1 [K17906]
* ATG9A (111548743): autophagy-related protein 9 [K17907]
* ATG9B (111551505): autophagy-related protein 9 [K17907]
* WIPI2 (111530604): WD repeat domain phosphoinositide-interacting protein 2 isoform X1 [K17908]
* WIPI1 (111542492): WD repeat domain phosphoinositide-interacting protein 1 isoform X1 [K17908]
* AMBRA1 (111544908): activating molecule in BECN1-regulated autophagy protein 1 isoform X1 [K17985]
* NBR1 (111537331): next to BRCA1 gene 1 protein [K17987]
* PRKCQ (111554842): protein kinase C theta type isoform X1 [K18052; EC 2.7.11.13]
* MTMR3 (111525368): myotubularin-related protein 3 isoform X1 [K18082; EC 3.1.3.48, 3.1.3.64, 3.1.3.95]
* MTMR4 (111537636): myotubularin-related protein 4 isoform X1 [K18082; EC 3.1.3.48, 3.1.3.64, 3.1.3.95]
* MTMR14 (111546956): myotubularin-related protein 14 isoform X1 [K18086; EC 3.1.3.64, 3.1.3.95]
* RUBCN (111544352): run domain Beclin-1 interacting and cysteine-rich containing protein [K19330]
* ATG101 (111541978): autophagy-related protein 101 [K19730]
* OPTN (111549976): optineurin isoform X1 [K19946]
* VPS11 (111540229): vacuolar protein sorting-associated protein 11 [K20179]
* VPS16 (111548082): vacuolar protein sorting-associated protein 16 [K20180]
* VPS18 (111531148): vacuolar protein sorting-associated protein 18 [K20181]
* VPS33A (111547162): vacuolar protein sorting-associated protein 33A [K20182]
* 113223421: Vam6/Vps39-like protein vacuolar protein sorting-associated protein 39 [K20183]
* VPS41 (111552241): vacuolar protein sorting-associated protein 41 [K20184]
* DEPTOR (111550943): DEP domain-containing mTOR-interacting protein [K20402]
* ATG16L2 (111540879): autophagy-related protein 16-2 [K20868]
* 111536263: putative transcription factor SPT20 homolog-like 2 [K21245]
* 111536275: transcription factor SPT20 homolog-like 1 [K21245]
* SUPT20H (111540494): transcription factor SPT20 homolog isoform X1 [K21245]
* NRBF2 (111537958): nuclear receptor-binding factor 2 isoform X1 [K21246]
* TP53INP2 (111548166): tumor protein p53-inducible nuclear protein 2 [K21247]
* VMP1 (111537655): vacuole membrane protein 1 [K21248]
* UVRAG (111540819): UV radiation resistance-associated gene protein [K21249]
* TAX1BP1 (111551832): Tax1-binding protein 1 [K21347]
* CALCOCO2 (111537539): calcium-binding and coiled-coil domain-containing protein 2 [K21348]
* ULK1 (111529825): serine/threonine-protein kinase ULK1 [K21357; EC 2.7.11.1]
* WDFY3 (111549347): WD repeat and FYVE domain-containing protein 3 [K22262]
* WDR45B (111527654): WD repeat-containing protein 45 [K22991]
* WDR45 (111534788): WD repeat-containing protein 45 [K22991]
* PLEKHM1 (111525823): pleckstrin homology domain-containing family M member 1 [K23282]
* C9orf72 (111537226): guanine nucleotide exchange C9orf72 homolog isoform X1 [K23609]
* WDR41 (111544412): WD repeat-containing protein 41 isoform X1 [K23610]
* SMCR8 (111526162): guanine nucleotide exchange protein SMCR8 [K23611]
* EPG5 (111539694): ectopic P granules protein 5 [K23883]
* GORASP2 (111522130): Golgi reassembly-stacking protein [K26797]
* GORASP1 (111555541): Golgi reassembly-stacking protein [K26797]

The pathway described above: Autophagy - animal - Piliocolobus tephrosceles (Ugandan red Colobus)
KEGG pathway pteh04140
Class: Cellular Processes > Transport and catabolism

Autophagy (or macroautophagy) is a cellular catabolic pathway involving in protein degradation, organelle turnover, and non-selective breakdown of cytoplasmic components, which is evolutionarily conserved among eukaryotes and exquisitely regulated. This progress initiates with production of the autophagosome, a double-membrane intracellular structure of reticular origin that engulfs cytoplasmic contents and ultimately fuses with lysosomes for cargo degradation. Autophagy is regulated in response to extra- or intracellular stress and signals such as starvation, growth factor deprivation and ER stress. Constitutive level of autophagy plays an important role in cellular homeostasis and maintains quality control of essential cellular components.
